AMP biosynthesis via de novo pathway in Chryseolinea soli

Class: Purine metabolism. Proteins placed by automatic annotation (unreviewed entries).

Sub-pathway: AMP from IMP
Step 1 of 2: adenylosuccinate synthase (EC 6.3.4.4). Genes: purA (D4L85_03640, A0A385SFR3)
  IMP + L-aspartate + GTP = N(6)-(1,2-dicarboxyethyl)-AMP + GDP + phosphate + 2 H(+) [RHEA:15753]
Step 2 of 2: adenylosuccinate lyase (EC 4.3.2.2). Genes: D4L85_30030 (A0A385SUM6)
  (2S)-2-[5-amino-1-(5-phospho-beta-D-ribosyl)imidazole-4-carboxamido]succinate = 5-amino-1-(5-phospho-beta-D-ribosyl)imidazole-4-carboxamide + fumarate [RHEA:23920]
  N(6)-(1,2-dicarboxyethyl)-AMP = fumarate + AMP [RHEA:16853]
